# Vesicle trafficking > post-Golgi trafficking > vesicle tethering > RAB5-RAB7-dependent pathway > small GTPase (RAB5)

Organism: Populus trichocarpa
Source: MapMan bin assignment (PLAZA 5.0)

Genes assigned to this bin (6):
- LOC18103881 (ras-related protein RABF2a)
- LOC18107620 (ras-related protein RHN1)
- LOC7457605 (ras-related protein RABF2a)
- LOC7463449 (ras-related protein RABF1)
- LOC7479861 (ras-related protein RABF1)
- LOC7483517 (ras-related protein RHN1)

Identifier: 22.3.4.5.1
Parent bin: Vesicle trafficking > post-Golgi trafficking > vesicle tethering > RAB5-RAB7-dependent pathway
